Glycerophospholipid metabolism in Pediococcus ethanolidurans DSM 22301
Subsystem of EMBL GEMs Pediococcus ethanolidurans DSM 22301, a genome-scale metabolic model of Pediococcus ethanolidurans DSM 22301. It holds 35 reactions and 7 genes.
The model file names no subsystems; reactions are grouped by the subsystem or pathway that their identifiers have in BiGG, VMH, KEGG or MetaCyc, so a group may be only a fragment of its pathway.

1. 2-acyl-glycerophospho-ethanolamine acyltransferase (n-C14:0) (2AGPEAT140)
   2-Acyl-sn-glycero-3-phosphoethanolamine (n-C14:0) + ATP + Tetradecanoate (n-C14:0) → AMP + Phosphatidylethanolamine (ditetradecanoyl, n-C14:0) + Diphosphate  (cytosol)

2. 2-acyl-glycerophospho-ethanolamine acyltransferase (n-C14:1) (2AGPEAT141)
   2-Acyl-sn-glycero-3-phosphoethanolamine (n-C14:1) + ATP + Tetradecenoate (n-C14:1) → AMP + Phosphatidylethanolamine (ditetradec-7-enoyl, n-C14:1) + Diphosphate  (cytosol)

3. 2-acyl-glycerophospho-ethanolamine acyltransferase (n-C16:1) (2AGPEAT161)
   2-Acyl-sn-glycero-3-phosphoethanolamine (n-C16:1) + ATP + Hexadecenoate (n-C16:1) → AMP + Phosphatidylethanolamine (dihexadec-9enoyl, n-C16:1) + Diphosphate  (cytosol)

4. 2-acyl-glycerophospho-ethanolamine acyltransferase (n-C18:0) (2AGPEAT180), EC 2.3.1.40
   2-Acyl-sn-glycero-3-phosphoethanolamine (n-C18:0) + ATP + Octadecanoate (n-C18:0) → AMP + Phosphatidylethanolamine (dioctadecanoyl, n-C18:0) + Diphosphate  (cytosol)

5. 2-acyl-glycerophospho-ethanolamine acyltransferase (n-C18:1) (2AGPEAT181)
   2-Acyl-sn-glycero-3-phosphoethanolamine (n-C18:1) + ATP + Octadecenoate (n-C18:1) → AMP + Phosphatidylethanolamine (dioctadec-11-enoyl, n-C18:1) + Diphosphate  (cytosol)

6. Diacylglycerol kinase (n-C16:1) (DAGK161)
   1,2-Diacyl-sn-glycerol (dihexadec-9-enoyl, n-C16:1) + ATP → ADP + H+ + 1,2-dihexadec-9-enoyl-sn-glycerol 3-phosphate  (cytosol)
   Genes: WP_057807212.1

7. CDP-diacylglycerol synthetase (n-C16:1) (DASYN161), EC 2.7.7.41
   CTP + H+ + 1,2-dihexadec-9-enoyl-sn-glycerol 3-phosphate → CDP-1,2-dihexadec-9-enoylglycerol + Diphosphate  (cytosol)
   Genes: WP_082623549.1

8. Phosphatidylserine syntase (n-C16:1) (PSSA161), EC 2.7.8.8
   CDP-1,2-dihexadec-9-enoylglycerol + L-Serine → CMP + H+ + Phosphatidylserine (dihexadec-9-enoyl, n-C16:1)  (cytosol)

9. Phosphatidylserine decarboxylase (n-C16:1) (PSD161), EC 4.1.1.65
   H+ + Phosphatidylserine (dihexadec-9-enoyl, n-C16:1) → CO2 + Phosphatidylethanolamine (dihexadec-9enoyl, n-C16:1)  (cytosol)

10. Diacylglycerol kinase (n-C18:0) (DAGK180)
   1,2-Diacyl-sn-glycerol (dioctadecanoyl, n-C18:0) + ATP → ADP + H+ + 1,2-dioctadecanoyl-sn-glycerol 3-phosphate  (cytosol)
   Genes: WP_057807212.1

11. Lysophospholipase L2 (2-acylglycerophosphoethanolamine, n-C12:0) (LPLIPAL2E120)
   2-Acyl-sn-glycero-3-phosphoethanolamine (n-C12:0) + H2O → Dodecanoate (n-C12:0) + Sn-Glycero-3-phosphoethanolamine + H+  (cytosol)

12. Glycerophosphodiester phosphodiesterase (Glycerophosphoethanolamine) (GPDDA2), EC 3.1.4.46
   Sn-Glycero-3-phosphoethanolamine + H2O → Ethanolamine + Glycerol 3-phosphate + H+  (cytosol)
   Genes: WP_057806287.1 or WP_057807791.1

13. Glycerol-3-phosphate acyltransferase (C12:0) (G3PAT120), EC 2.3.1.15
   Dodecanoyl-ACP (n-C12:0ACP) + Glycerol 3-phosphate → 1-dodecanoyl-sn-glycerol 3-phosphate + Acyl carrier protein  (cytosol)
   Genes: WP_057806207.1

14. 1-tetradecanoyl-sn-glycerol 3-phosphate O-acyltransferase (n-C12:0) (AGPAT120), EC 2.3.1.51
   1-dodecanoyl-sn-glycerol 3-phosphate + Dodecanoyl-ACP (n-C12:0ACP) → Acyl carrier protein + 1,2-didodecanoyl-sn-glycerol 3-phosphate  (cytosol)

15. CDP-diacylglycerol synthetase (n-C12:0) (DASYN120), EC 2.7.7.41
   CTP + H+ + 1,2-didodecanoyl-sn-glycerol 3-phosphate → CDP-1,2-didodecanoylglycerol + Diphosphate  (cytosol)
   Genes: WP_082623549.1

16. Phosphatidylserine syntase (n-C12:0) (PSSA120), EC 2.7.8.8
   CDP-1,2-didodecanoylglycerol + L-Serine → CMP + H+ + Phosphatidylserine (didodecanoyl, n-C12:0)  (cytosol)

17. Phosphatidylserine decarboxylase (n-C12:0) (PSD120), EC 4.1.1.65
   H+ + Phosphatidylserine (didodecanoyl, n-C12:0) → CO2 + Phosphatidylethanolamine (didodecanoyl, n-C12:0)  (cytosol)

18. Glycerol-3-phosphate acyltransferase (C16:0) (G3PAT160), EC 2.3.1.15
   Glycerol 3-phosphate + Palmitoyl-ACP (n-C16:0ACP) → 1-hexadecanoyl-sn-glycerol 3-phosphate + Acyl carrier protein  (cytosol)
   Genes: plsY or WP_057806207.1

19. 1-hexadecanoyl-sn-glycerol 3-phosphate O-acyltransferase (n-C16:0) (AGPAT160), EC 2.3.1.51
   1-hexadecanoyl-sn-glycerol 3-phosphate + Palmitoyl-ACP (n-C16:0ACP) → Acyl carrier protein + 1,2-dihexadecanoyl-sn-glycerol 3-phosphate  (cytosol)

20. CDP-diacylglycerol synthetase (n-C16:0) (DASYN160), EC 2.7.7.41
   CTP + H+ + 1,2-dihexadecanoyl-sn-glycerol 3-phosphate → CDP-1,2-dihexadecanoylglycerol + Diphosphate  (cytosol)
   Genes: WP_082623549.1

21. Phosphatidylglycerol synthase (n-C16:0) (PGSA160), EC 2.7.8.5
   CDP-1,2-dihexadecanoylglycerol + Glycerol 3-phosphate → CMP + H+ + Phosphatidylglycerophosphate (dihexadecanoyl, n-C16:0)  (cytosol)

22. Glycerol-3-phosphate dehydrogenase (NAD) (G3PD1), EC 1.1.1.94
   Glycerol 3-phosphate + NAD+ ⇌ Dihydroxyacetone phosphate + H+ + NADH  (cytosol)
   Genes: WP_057806737.1

23. Lysophospholipase L2 (2-acylglycerophosphoglycerol, n-C16:0) (LPLIPAL2G160)
   2-Acyl-sn-glycero-3-phosphoglycerol (n-C16:0) + H2O → Glycerophosphoglycerol + H+ + Hexadecanoate (n-C16:0)  (cytosol)

24. Glycerophosphodiester phosphodiesterase (Glycerophosphoglycerol) (GPDDA4), EC 3.1.4.46
   Glycerophosphoglycerol + H2O → Glycerol + Glycerol 3-phosphate + H+  (cytosol)
   Genes: WP_057806287.1 or WP_057807791.1

25. 2-acyl-glycerophospho-ethanolamine acyltransferase (n-C16:0) (2AGPEAT160), EC 2.3.1.40
   2-Acyl-sn-glycero-3-phosphoethanolamine (n-C16:0) + ATP + Hexadecanoate (n-C16:0) → AMP + Phosphatidylethanolamine (dihexadecanoyl, n-C16:0) + Diphosphate  (cytosol)

26. Phosphatidate phosphatase (periplasmic, n-C18:0) (PAPA180pp)
   H2O + 1,2-dioctadecanoyl-sn-glycerol 3-phosphate → 1,2-Diacyl-sn-glycerol (dioctadecanoyl, n-C18:0) + Phosphate  (periplasm)

27. Phosphatidylglycerol phosphate phosphatase (periplasm, n-C16:0) (PGPP160pp), EC 3.1.3.27
   H2O + Phosphatidylglycerophosphate (dihexadecanoyl, n-C16:0) → Phosphatidylglycerol (dihexadecanoyl, n-C16:0) + Phosphate  (periplasm)

28. Phospholipase A1 (phosphatidylglycerol, n-C16:0) (periplasm) (PLIPA1G160pp)
   H2O + Phosphatidylglycerol (dihexadecanoyl, n-C16:0) → 2-Acyl-sn-glycero-3-phosphoglycerol (n-C16:0) + H+ + Hexadecanoate (n-C16:0)  (periplasm)

29. Phospholipase A1 (phosphatidylethanolamine, n-C12:0) (periplasm) (PLIPA1E120pp)
   H2O + Phosphatidylethanolamine (didodecanoyl, n-C12:0) → 2-Acyl-sn-glycero-3-phosphoethanolamine (n-C12:0) + Dodecanoate (n-C12:0) + H+  (periplasm)

30. Phospholipase A1 (phosphatidylethanolamine, n-C14:0) (periplasm) (PLIPA1E140pp)
   H2O + Phosphatidylethanolamine (ditetradecanoyl, n-C14:0) → 2-Acyl-sn-glycero-3-phosphoethanolamine (n-C14:0) + H+ + Tetradecanoate (n-C14:0)  (periplasm)

31. Phospholipase A1 (phosphatidylethanolamine, n-C14:1) (periplasm) (PLIPA1E141pp)
   H2O + Phosphatidylethanolamine (ditetradec-7-enoyl, n-C14:1) → 2-Acyl-sn-glycero-3-phosphoethanolamine (n-C14:1) + H+ + Tetradecenoate (n-C14:1)  (periplasm)

32. Phospholipase A1 (phosphatidylethanolamine, n-C16:0) (periplasm) (PLIPA1E160pp), EC 3.1.1.32
   H2O + Phosphatidylethanolamine (dihexadecanoyl, n-C16:0) → 2-Acyl-sn-glycero-3-phosphoethanolamine (n-C16:0) + H+ + Hexadecanoate (n-C16:0)  (periplasm)

33. Phospholipase A1 (phosphatidylethanolamine, n-C16:1) (periplasm) (PLIPA1E161pp)
   H2O + Phosphatidylethanolamine (dihexadec-9enoyl, n-C16:1) → 2-Acyl-sn-glycero-3-phosphoethanolamine (n-C16:1) + H+ + Hexadecenoate (n-C16:1)  (periplasm)

34. Phospholipase A1 (phosphatidylethanolamine, n-C18:0) (periplasm) (PLIPA1E180pp), EC 3.1.1.32
   H2O + Phosphatidylethanolamine (dioctadecanoyl, n-C18:0) → 2-Acyl-sn-glycero-3-phosphoethanolamine (n-C18:0) + H+ + Octadecanoate (n-C18:0)  (periplasm)

35. Phospholipase A1 (phosphatidylethanolamine, n-C18:1) (periplasm) (PLIPA1E181pp)
   H2O + Phosphatidylethanolamine (dioctadec-11-enoyl, n-C18:1) → 2-Acyl-sn-glycero-3-phosphoethanolamine (n-C18:1) + H+ + Octadecenoate (n-C18:1)  (periplasm)